Chorismate biosynthesis in Iodobacter ciconiae

Class: Metabolic intermediate biosynthesis. Proteins placed by automatic annotation (unreviewed entries).

Sub-pathway: chorismate from D-erythrose 4-phosphate and phosphoenolpyruvate
Step 2 of 7: 3-dehydroquinate synthase (EC 4.2.3.4). Genes: aroB (EJO50_15205, A0A3S8ZW47)
  7-phospho-2-dehydro-3-deoxy-D-arabino-heptonate = 3-dehydroquinate + phosphate [RHEA:21968]
Step 3 of 7: 3-dehydroquinate dehydratase (EC 4.2.1.10). Genes: aroQ (EJO50_01045, A0A3S8ZP56)
  3-dehydroquinate = 3-dehydroshikimate + H2O [RHEA:21096]
Step 4 of 7: shikimate dehydrogenase (NADP(+)) (EC 1.1.1.25). Genes: aroE (EJO50_10240, A0A3S8ZTN6)
  shikimate + NADP(+) = 3-dehydroshikimate + NADPH + H(+) [RHEA:17737]
Step 5 of 7: shikimate kinase (EC 2.7.1.71). Genes: aroK (EJO50_15210, A0A3S8ZW20)
  shikimate + ATP = 3-phosphoshikimate + ADP + H(+) [RHEA:13121]
Step 6 of 7: 3-phosphoshikimate 1-carboxyvinyltransferase (EC 2.5.1.19). Genes: aroA (EJO50_09305, A0A3S8ZT55)
  3-phosphoshikimate + phosphoenolpyruvate = 5-O-(1-carboxyvinyl)-3-phosphoshikimate + phosphate [RHEA:21256]
Step 7 of 7: chorismate synthase (EC 4.2.3.5). Genes: aroC (EJO50_08500, A0A3S8ZSY1)
  5-O-(1-carboxyvinyl)-3-phosphoshikimate = chorismate + phosphate [RHEA:21020]
